MapMan bin: Nutrient uptake > phosphorus assimilation > phosphate homeostasis > E2 ubiquitin-conjugating protein (PHO2)
Species: Ananas comosus
Database: MapMan bin assignment (PLAZA 5.0)
Identifier: 25.3.3.1
Parent bin: Nutrient uptake > phosphorus assimilation > phosphate homeostasis

Genes assigned to this bin (2):
- Aco000023
- LOC109713865 (probable ubiquitin-conjugating enzyme E2 23)
